Glycolysis / Gluconeogenesis - Scomber scombrus (Atlantic mackerel)
KEGG pathway ssco00010
Organism: Scomber scombrus (Atlantic mackerel) (Eukaryotes > Animals > Fishes > other Teleostei)
The steps and any description are KEGG's general ones. This genome's genes are matched to them by orthology.
Class: Metabolism > Carbohydrate metabolism

[Glycolysis (Embden-Meyerhof pathway), glucose => pyruvate (module M00001, complete in this genome)]
(1) alpha-D-Glucose => alpha-D-Glucose 6-phosphate. ATP + alpha-D-Glucose <=> ADP + alpha-D-Glucose 6-phosphate (R01786, EC 2.7.1.1, 2.7.1.2). Catalysed by hexokinase: hk2 (133978690), hk1 (133982738), 133982754, 133994104, 133998318; glucokinase: gck (133979136). Alternatively: alpha-D-Glucose + ADP <=> alpha-D-Glucose 6-phosphate + AMP (R09085, EC 2.7.1.147). Catalysed by ADP-dependent glucokinase: adpgk (133981815), adpgk2 (133982477).
(2) alpha-D-Glucose 6-phosphate <=> D-Fructose 6-phosphate (R13199, EC 5.3.1.9). Catalysed by glucose-6-phosphate isomerase: gpib (133981300), gpia (133981654).
(3) D-Fructose 6-phosphate => D-Fructose 1,6-bisphosphate. ATP + D-Fructose 6-phosphate <=> ADP + D-Fructose 1,6-bisphosphate (R00756, EC 2.7.1.11). Catalysed by 6-phosphofructokinase 1: pfkmb (133976918), pfkma (133987244), 133990016, pfkla (133992576), pfkpa (134001998).
(4) D-Fructose 1,6-bisphosphate <=> Glycerone phosphate + D-Glyceraldehyde 3-phosphate (R01068, EC 4.1.2.13). Catalysed by fructose-bisphosphate aldolase, class I: aldoca (133980238), aldob (133985520), aldocb (133993838), 133998945, aldoab (134002940).
(5) Glycerone phosphate <=> D-Glyceraldehyde 3-phosphate. D-Glyceraldehyde 3-phosphate <=> Glycerone phosphate (R01015, EC 5.3.1.1). Catalysed by triosephosphate isomerase (TIM): tpi1b (133982971), tpi1a (133996318).
(6) D-Glyceraldehyde 3-phosphate <=> 3-Phospho-D-glyceroyl phosphate. D-Glyceraldehyde 3-phosphate + Orthophosphate + NAD+ <=> 3-Phospho-D-glyceroyl phosphate + NADH + H+ (R01061, EC 1.2.1.12). Catalysed by glyceraldehyde 3-phosphate dehydrogenase (phosphorylating): gapdh (133982954), 133996027; glyceraldehyde-3-phosphate dehydrogenase (phosphorylating), spermatogenic: gapdhs (133983156).
(7) 3-Phospho-D-glyceroyl phosphate <=> 3-Phospho-D-glycerate. ATP + 3-Phospho-D-glycerate <=> ADP + 3-Phospho-D-glyceroyl phosphate (R01512, EC 2.7.2.3). Catalysed by phosphoglycerate kinase: pgk1 (133993831).
(8) 3-Phospho-D-glycerate <=> 2-Phospho-D-glycerate. 2-Phospho-D-glycerate <=> 3-Phospho-D-glycerate (R01518, EC 5.4.2.11). Catalysed by 2,3-bisphosphoglycerate-dependent phosphoglycerate mutase: pgam1b (133990770), 133991442, pgam2 (133995517); bisphosphoglycerate/phosphoglycerate mutase: bpgm (133981775).
(9) 2-Phospho-D-glycerate <=> Phosphoenolpyruvate. 2-Phospho-D-glycerate <=> Phosphoenolpyruvate + H2O (R00658, EC 4.2.1.11). Catalysed by enolase 1/2/3: 133982952, eno1a (133987401), 133996511, eno1b (134004321), eno3 (134006119); enolase 4: eno4 (133992255).
(10) Phosphoenolpyruvate => Pyruvate. ATP + Pyruvate <=> ADP + Phosphoenolpyruvate (R00200, EC 2.7.1.40). Catalysed by pyruvate kinase: pkma (133981566), pkmb (133982049), pklr (133982923).

[Gluconeogenesis, oxaloacetate => fructose-6P (module M00003, complete in this genome)]
(1) Oxaloacetate => Phosphoenolpyruvate. GTP + Oxaloacetate <=> GDP + Phosphoenolpyruvate + CO2 (R00431, EC 4.1.1.32). Catalysed by phosphoenolpyruvate carboxykinase (GTP): pck1 (133977593), pck2 (134002524). Alternatively: ITP + Oxaloacetate <=> IDP + Phosphoenolpyruvate + CO2 (R00726, EC 4.1.1.32). Catalysed by phosphoenolpyruvate carboxykinase (GTP): pck1, pck2.
(2) Phosphoenolpyruvate <=> 2-Phospho-D-glycerate. Reaction R00658 (133982952, eno1a, 133996511, eno1b, eno3, eno4), as in step 9 of module M00001.
(3) 2-Phospho-D-glycerate <=> 3-Phospho-D-glycerate. Reaction R01518 (pgam1b, 133991442, pgam2, bpgm), as in step 8 of module M00001.
(4) 3-Phospho-D-glycerate <=> 3-Phospho-D-glyceroyl phosphate. Reaction R01512 (pgk1), as in step 7 of module M00001.
(5) 3-Phospho-D-glyceroyl phosphate <=> D-Glyceraldehyde 3-phosphate. Reaction R01061 (gapdh, 133996027, gapdhs), as in step 6 of module M00001.
(6) D-Glyceraldehyde 3-phosphate <=> Glycerone phosphate. Reaction R01015 (tpi1b, tpi1a), as in step 5 of module M00001.
(7) Glycerone phosphate + D-Glyceraldehyde 3-phosphate <=> D-Fructose 1,6-bisphosphate. Reaction R01068 (aldoca, aldob, aldocb, 133998945, aldoab), as in step 4 of module M00001.
(8) D-Fructose 1,6-bisphosphate => D-Fructose 6-phosphate. D-Fructose 1,6-bisphosphate + H2O <=> D-Fructose 6-phosphate + Orthophosphate (R00762, EC 3.1.3.11). Catalysed by fructose-1,6-bisphosphatase I: fbp1a (133978904), fbp2 (133978970), fbp1b (133995342).

[Pyruvate oxidation, pyruvate => acetyl-CoA (module M00307, complete in this genome)]
(1) Pyruvate + Thiamin diphosphate => 2-(alpha-Hydroxyethyl)thiamine diphosphate. Pyruvate + Thiamin diphosphate <=> 2-(alpha-Hydroxyethyl)thiamine diphosphate + CO2 (R00014, EC 1.2.4.1). Catalysed by pyruvate dehydrogenase E1 component subunit alpha: pdha1a (133993501), pdha1b (134002474); pyruvate dehydrogenase E1 component subunit beta: pdhb (133977808).
(2) 2-(alpha-Hydroxyethyl)thiamine diphosphate + Enzyme N6-(lipoyl)lysine <=> [Dihydrolipoyllysine-residue acetyltransferase] S-acetyldihydrolipoyllysine + Thiamin diphosphate (R03270, EC 1.2.4.1). Catalysed by pyruvate dehydrogenase E1 component subunit alpha: pdha1a, pdha1b; pyruvate dehydrogenase E1 component subunit beta: pdhb.
(3) [Dihydrolipoyllysine-residue acetyltransferase] S-acetyldihydrolipoyllysine <=> Acetyl-CoA + Enzyme N6-(dihydrolipoyl)lysine. Acetyl-CoA + Enzyme N6-(dihydrolipoyl)lysine <=> CoA + [Dihydrolipoyllysine-residue acetyltransferase] S-acetyldihydrolipoyllysine (R02569, EC 2.3.1.12). Catalysed by pyruvate dehydrogenase E2 component (dihydrolipoyllysine-residue acetyltransferase): dlat (133994011).
* Alternative to steps 1-3: Pyruvate => Acetyl-CoA. Pyruvate + CoA + NAD+ <=> Acetyl-CoA + CO2 + NADH + H+ (R00209, EC 1.2.1.104). Catalysed by pyruvate dehydrogenase E1 component subunit alpha: pdha1a, pdha1b; pyruvate dehydrogenase E1 component subunit beta: pdhb; dihydrolipoyl dehydrogenase: dldh (133982303); pyruvate dehydrogenase E2 component (dihydrolipoyllysine-residue acetyltransferase): dlat.
(4) Enzyme N6-(dihydrolipoyl)lysine <=> Enzyme N6-(lipoyl)lysine. Enzyme N6-(dihydrolipoyl)lysine + NAD+ <=> Enzyme N6-(lipoyl)lysine + NADH + H+ (R07618, EC 1.8.1.4). Catalysed by dihydrolipoyl dehydrogenase: dldh.

[Further reactions]
* alpha-D-Glucose <=> beta-D-Glucose (R01602, EC 5.1.3.3). Catalysed by aldose 1-epimerase: galm (133992234).
* beta-D-Glucose => beta-D-Glucose 6-phosphate. ATP + beta-D-Glucose <=> ADP + beta-D-Glucose 6-phosphate (R01600, EC 2.7.1.1, 2.7.1.2). Catalysed by hexokinase: hk2, hk1, 133982754, 133994104, 133998318; glucokinase: gck.
* beta-D-Glucose <=> beta-D-Glucose 6-phosphate. beta-D-Glucose + ADP <=> beta-D-Glucose 6-phosphate + AMP (R09086, EC 2.7.1.147). Catalysed by ADP-dependent glucokinase: adpgk, adpgk2.
* alpha-D-Glucose 6-phosphate => alpha-D-Glucose. alpha-D-Glucose 6-phosphate + H2O <=> alpha-D-Glucose + Orthophosphate (R01788, EC 3.1.3.9). Catalysed by glucose-6-phosphatase: 134000066, g6pc1a.2 (134002969), 134002971, g6pc3 (134003544).
* alpha-D-Glucose 6-phosphate <=> beta-D-Glucose 6-phosphate (R02739, EC 5.3.1.9). Catalysed by glucose-6-phosphate isomerase: gpib, gpia.
* alpha-D-Glucose 6-phosphate <=> beta-D-Fructose 6-phosphate (R02740, EC 5.3.1.9). Catalysed by glucose-6-phosphate isomerase: gpib, gpia.
* 3-Phospho-D-glyceroyl phosphate <=> 2,3-Bisphospho-D-glycerate (R01662, EC 5.4.2.4). Catalysed by bisphosphoglycerate/phosphoglycerate mutase: bpgm.
* 2,3-Bisphospho-D-glycerate <=> 3-Phospho-D-glycerate. 2,3-Bisphospho-D-glycerate + Protein histidine <=> 3-Phospho-D-glycerate + Protein N(tau)-phospho-L-histidine (R01516, EC 5.4.2.11). Catalysed by bisphosphoglycerate/phosphoglycerate mutase: bpgm.
* 2,3-Bisphospho-D-glycerate => 2-Phospho-D-glycerate. 2,3-Bisphospho-D-glycerate + H2O <=> 2-Phospho-D-glycerate + Orthophosphate (R09532, EC 3.1.3.80). Catalysed by multiple inositol-polyphosphate phosphatase / 2,3-bisphosphoglycerate 3-phosphatase: 133976991, 133992359, 133992361.
* Acetate => Acetyl-CoA. ATP + Acetate + CoA <=> AMP + Diphosphate + Acetyl-CoA (R00235, EC 6.2.1.1). Catalysed by acetyl-CoA synthetase: 133987980, acss2l (133991273), 133991579, 133997454.
* Acetaldehyde <=> Acetate. Acetaldehyde + NAD+ + H2O <=> Acetate + NADH + H+ (R00710, EC 1.2.1.3). Catalysed by aldehyde dehydrogenase (NAD+): 133980394, 133980396, 133982847, aldh3a2b (133993693), aldh16a1 (134000097); aldehyde dehydrogenase family 9 member A1: aldh9a1a.1 (133984320), aldh9a1b (133990261); aldehyde dehydrogenase family 7 member A1: aldh7a1 (133984779).
* Acetaldehyde <=> Acetate. Acetaldehyde + NADP+ + H2O <=> Acetate + NADPH + H+ (R00711, EC 1.2.1.5). Catalysed by aldehyde dehydrogenase (NAD(P)+): aldh3b4 (133979080), aldh3b1 (133999787).
* (S)-Lactate <=> Pyruvate. (S)-Lactate + NAD+ <=> Pyruvate + NADH + H+ (R00703, EC 1.1.1.27). Catalysed by L-lactate dehydrogenase: 133981482, ldha (133981588), ldhba (134004386).
* Ethanol <=> Acetaldehyde. Ethanol + NADP+ <=> Acetaldehyde + NADPH + H+ (R00746, EC 1.1.1.2). Catalysed by alcohol dehydrogenase (NADP+): akr1a1a (133978909), akr1a1b (133984978).
* Ethanol <=> Acetaldehyde. Ethanol + NAD+ <=> Acetaldehyde + NADH + H+ (R00754, EC 1.1.1.1). Catalysed by S-(hydroxymethyl)glutathione dehydrogenase / alcohol dehydrogenase: 133985513, 133985885, 134001335, 134001336, 134001337.
* D-Glucose 1-phosphate <=> alpha-D-Glucose 6-phosphate (R00959, EC 5.4.2.2). Catalysed by phosphoglucomutase: pgm1 (133984413), 133990386; phosphoglucomutase / phosphopentomutase: pgm2 (133996006).

[Modules complete in this genome]
* Glycolysis, core module involving three-carbon compounds (M00002)
* Gluconeogenesis, oxaloacetate => fructose-6P (M00003)
* Glycolysis (Embden-Meyerhof pathway), glucose => pyruvate (M00001)
* Pyruvate oxidation, pyruvate => acetyl-CoA (M00307)
